A KEGG organism pathway
Organism: Nostoc linckia (Prokaryotes > Bacteria > Cyanobacteriota > Nostoc)
The steps and any description are KEGG's general ones. This genome's genes are matched to them by orthology.
Only part of this genome's gene assignments is listed here.

Reaction sequence 1:
1) Pyruvate + Thiamin diphosphate => 2-(alpha-Hydroxyethyl)thiamine diphosphate. Pyruvate + Thiamin diphosphate <=> 2-(alpha-Hydroxyethyl)thiamine diphosphate + CO2 (R00014, EC 1.2.4.1). Catalysed by pyruvate dehydrogenase E1 component subunit alpha: NIES25_15180; pyruvate dehydrogenase E1 component subunit beta: NIES25_55260.
2) 2-(alpha-Hydroxyethyl)thiamine diphosphate + Enzyme N6-(lipoyl)lysine <=> [Dihydrolipoyllysine-residue acetyltransferase] S-acetyldihydrolipoyllysine + Thiamin diphosphate (R03270, EC 1.2.4.1). Catalysed by pyruvate dehydrogenase E1 component subunit alpha: NIES25_15180; pyruvate dehydrogenase E1 component subunit beta: NIES25_55260.
3) [Dihydrolipoyllysine-residue acetyltransferase] S-acetyldihydrolipoyllysine <=> Acetyl-CoA + Enzyme N6-(dihydrolipoyl)lysine. Acetyl-CoA + Enzyme N6-(dihydrolipoyl)lysine <=> CoA + [Dihydrolipoyllysine-residue acetyltransferase] S-acetyldihydrolipoyllysine (R02569, EC 2.3.1.12). Catalysed by pyruvate dehydrogenase E2 component (dihydrolipoyllysine-residue acetyltransferase): NIES25_60920.
* Alternative to steps 1-3: Pyruvate => Acetyl-CoA. Pyruvate + CoA + NAD+ <=> Acetyl-CoA + CO2 + NADH + H+ (R00209, EC 1.2.1.104). Catalysed by pyruvate dehydrogenase E1 component subunit alpha: NIES25_15180; pyruvate dehydrogenase E1 component subunit beta: NIES25_55260; dihydrolipoyl dehydrogenase: NIES25_53380; pyruvate dehydrogenase E2 component (dihydrolipoyllysine-residue acetyltransferase): NIES25_60920. Alternatively: 2 Reduced ferredoxin + Acetyl-CoA + CO2 + 2 H+ <=> 2 Oxidized ferredoxin + Pyruvate + CoA (R01196, EC 1.2.7.1). Catalysed by pyruvate-ferredoxin/flavodoxin oxidoreductase: NIES25_57650. Alternatively: Pyruvate + CoA + Oxidized flavodoxin <=> Acetyl-CoA + CO2 + Reduced flavodoxin (R10866, EC 1.2.8.1). Catalysed by pyruvate-ferredoxin/flavodoxin oxidoreductase: NIES25_57650.
4) Enzyme N6-(dihydrolipoyl)lysine <=> Enzyme N6-(lipoyl)lysine. Enzyme N6-(dihydrolipoyl)lysine + NAD+ <=> Enzyme N6-(lipoyl)lysine + NADH + H+ (R07618, EC 1.8.1.4). Catalysed by dihydrolipoyl dehydrogenase: NIES25_53380.

Reaction sequence 2:
1) Phosphoenolpyruvate + CO2 => Oxaloacetate. Orthophosphate + Oxaloacetate <=> H2O + Phosphoenolpyruvate + CO2 (R00345, EC 4.1.1.31). Catalysed by phosphoenolpyruvate carboxylase: NIES25_27030.
2) Oxaloacetate <=> (S)-Malate. (S)-Malate + NAD+ <=> Oxaloacetate + NADH + H+ (R00342, EC 1.1.1.37). Catalysed by malate dehydrogenase: NIES25_26350.

Further reactions:
* Acetyl phosphate <=> Acetate. ATP + Acetate <=> ADP + Acetyl phosphate (R00315, EC 2.7.2.1). Catalysed by acetate kinase: NIES25_17830.
* Phosphoenolpyruvate => Pyruvate. ATP + Pyruvate <=> ADP + Phosphoenolpyruvate (R00200, EC 2.7.1.40). Catalysed by pyruvate kinase: NIES25_13260.
* Acetate <=> Acetyl adenylate. ATP + Acetate <=> Diphosphate + Acetyl adenylate (R00316, EC 6.2.1.1). Catalysed by acetyl-CoA synthetase: NIES25_23200.
* Acetyl adenylate <=> Acetyl-CoA. Acetyl adenylate + CoA <=> AMP + Acetyl-CoA (R00236, EC 6.2.1.1). Catalysed by acetyl-CoA synthetase: NIES25_23200.
* Acetyl-CoA => Malonyl-CoA. ATP + Acetyl-CoA + HCO3- <=> ADP + Orthophosphate + Malonyl-CoA (R00742, EC 6.4.1.2). Catalysed by acetyl-CoA carboxylase, biotin carboxylase subunit: NIES25_06200.
* Acetyl-CoA => alpha-Isopropylmalate. alpha-Isopropylmalate + CoA <=> Acetyl-CoA + 3-Methyl-2-oxobutanoic acid + H2O (R01213, EC 2.3.3.13). Catalysed by 2-isopropylmalate synthase: leuI (NIES25_56220).
* Phosphoenolpyruvate => Pyruvate. Nucleoside triphosphate + Pyruvate <=> NDP + Phosphoenolpyruvate (R02320, EC 2.7.1.40). Catalysed by pyruvate kinase: NIES25_13260.
* Ethanol <=> Acetaldehyde. Ethanol + NADP+ <=> Acetaldehyde + NADPH + H+ (R00746, EC 1.1.1.2). Catalysed by alcohol dehydrogenase (NADP+): NIES25_56900.
* Acetaldehyde <=> Acetate. Acetaldehyde + NAD+ + H2O <=> Acetate + NADH + H+ (R00710, EC 1.2.1.3). Catalysed by aldehyde dehydrogenase (NAD+): NIES25_21780.

The pathway described above: Pyruvate metabolism - Nostoc linckia
KEGG pathway nlk00620
Class: Metabolism > Carbohydrate metabolism

Modules complete in this genome:
* CAM (Crassulacean acid metabolism), dark (M00168)
* Pyruvate oxidation, pyruvate => acetyl-CoA (M00307)
